MapMan bin: 17 > 1 > 3 > 2 > 3 > 4
Species: Solanum tuberosum
Database: MapMan bin assignment (Mercator4 v7, UniTato)
Identifier: 17.1.3.2.3.4
Parent bin: Protein biosynthesis > ribosome biogenesis > small ribosomal subunit (SSU) > SSU processome > pre-40S ribosomal subunit nuclear export

Genes assigned to this bin (1):
- Soltu.DM.03G021030
